Proteasomal Pup-dependent pathway in Kibdelosporangium aridum

Class: Protein degradation. Proteins placed by automatic annotation (unreviewed entries).

Other members. Genes: prcB (SAMN05661093_00909, A0A1W2AKH9), pafA (SAMN05661093_00913, A0A1W2AL05), prcA (SAMN05661093_00910, A0A1Y5WZG9), pup (SAMN05661093_00908, A0A1Y5X0J7)
